EMBL GEMs Halomonas gudaonensis CGMCC 1 6133: Vitamins and Cofactor Biosynthesis
Organism: Halomonas gudaonensis CGMCC 1 6133
4 reactions and 4 genes.
The model file names no subsystems; reactions are grouped by the subsystem or pathway that their identifiers have in BiGG, VMH, KEGG or MetaCyc, so a group may be only a fragment of its pathway.

- Coenzyme A + H2O => 2 H+ + Pantetheine 4'-phosphate + Adenosine 3',5'-bisphosphate in the cytosol. Acyl Carrier Protein Synthase (EC 3.6.1.-), encoded by WP_089681889.1.
- 2 S-Adenosyl-L-methionine + Coproporphyrinogen III + 2 Nicotinamide adenine dinucleotide phosphate - reduced + 2 Ferredoxin (oxidized form 4:2) => 2 CO2 + 2 5'-Deoxyadenosine + 2 H+ + 2 L-Methionine + 2 Nicotinamide adenine dinucleotide phosphate + Protoporphyrinogen IX + 2 Ferredoxin (reduced form 4:2) in the cytosol. Oxygen Independent coproporphyrinogen-III oxidase, encoded by WP_089683105.1.
- Flavin adenine dinucleotide reduced + H+ + 5,10-Methylenetetrahydrofolate => 5-Methyltetrahydrofolate + Flavin adenine dinucleotide oxidized in the cytosol. 5,10-methylenetetrahydrofolate reductase (FADH2) (EC 1.7.99.5), encoded by WP_089684179.1.
- D-4'-Phosphopantothenate + CTP + L-Cysteine => N-((R)-4-Phosphopantothenoyl)-L-cysteine + CDP + H+ + Phosphate in the cytosol. Phosphopantothenate-cysteine ligase (EC 6.3.2.5), encoded by WP_089683944.1.